Multi-process regulation > TOR (Target Of Rapamycin) signalling > TOR kinase substrates > TOR-dependent ribosomal protein S6 kinase (S6K)
Allium sativum, MapMan bin assignment (PLAZA 5.0)

Identifier: 27.10.2.1
Parent bin: Multi-process regulation > TOR (Target Of Rapamycin) signalling > TOR kinase substrates

Genes assigned to this bin (2):
- Asa6G03016
- Asa7G03086
